EMBL GEMs Mycobacterium goodii X7B: Pyrimidine metabolism
Organism: Mycobacterium goodii X7B
3 reactions and 2 genes.
The model file names no subsystems; reactions are grouped by the subsystem or pathway that their identifiers have in BiGG, VMH, KEGG or MetaCyc, so a group may be only a fragment of its pathway.

1. DCTP deaminase (DCTPD2), EC 3.5.4.13
   CTP + H+ + H2O => Ammonium + UTP  (cytosol)
   Genes: WP_049743261.1

2. ITP:cytidine 5'-phosphotransferase (ITCY), EC 2.7.1.48
   Cytidine + ITP => CMP + H+ + IDP  (cytosol)
   Genes: WP_049743910.1

3. Uridine kinase (ITP:Uridine) (URIK3), EC 2.7.1.48
   ITP + Uridine => H+ + IDP + UMP  (cytosol)
   Genes: WP_049743910.1